Phytoene biosynthesis in Paraconexibacter algicola

Class: Carotenoid biosynthesis. Proteins placed by automatic annotation (unreviewed entries).

Other members. Genes: C7Y72_14775 (A0A2T4UEU3)
